Synechococcus sp. PCC 7502
==========================

Carbohydrate-active enzymes of this genome, by CAZy family (locus or protein name [GenBank protein]).
Taxonomy ID: 1173263
Lineage: cellular organisms; Bacteria; Bacillati; Cyanobacteriota/Melainabacteria group; Cyanobacteriota; Cyanophyceae; Pseudanabaenales; Pseudanabaenaceae; Pseudanabaenococcus; Pseudanabaenococcus habilitatus
Glycoside Hydrolases (GH) in 18 proteins; GlycosylTransferases (GT) in 60 proteins; Carbohydrate Esterases (CE) in 3 proteins; Carbohydrate-Binding Modules (CBM) in 4 proteins

GH3
  Syn7502_02157 [AFY74169.1]
GH23
  Syn7502_02762 [AFY74700.1]
GH26
  Syn7502_00303 [AFY72470.1]
GH38
  Syn7502_01974 [AFY74003.1]
GH57
  Syn7502_00815 [AFY72947.1]
  Syn7502_00187 [AFY72355.1]
  Syn7502_01181 [AFY73284.1]
GH77
  Syn7502_01550 [AFY73613.1]
GH94
  Syn7502_00977 [AFY73092.1]
GH100
  Syn7502_00493 [AFY72653.1]
GH102
  Syn7502_01110 [AFY73219.1]
GH104
  Syn7502_00833 [AFY72965.1]
  Syn7502_01492 [AFY73560.1]
  Syn7502_02005 [AFY74031.1]
GH176
  Syn7502_02423 [AFY74408.1]
GHnc
  Syn7502_03211 [AFY75088.1]
GT2
  Syn7502_00302 [AFY72469.1]
  Syn7502_00427 [AFY72588.1]
  Syn7502_00960 [AFY73075.1]
  Syn7502_01143 [AFY73252.1]
  Syn7502_01297 [AFY73391.1]
  Syn7502_01345 [AFY73437.1]
  Syn7502_01968 [AFY73998.1]
  Syn7502_02262 [AFY74267.1]
  Syn7502_02316 [AFY74315.1]
  Syn7502_02488 [AFY74465.1]
  Syn7502_02493 [AFY74469.1]
  Syn7502_02663 [AFY74621.1]
  Syn7502_02773 [AFY74711.1]
  Syn7502_03073 [AFY74972.1]
  Syn7502_03074 [AFY74973.1]
  Syn7502_03348 [AFY75203.1]
  Syn7502_03349 [AFY75204.1]
  Syn7502_03368 [AFY75222.1]
  Syn7502_03549 [AFY75386.1]
  Syn7502_01346 [AFY73438.1]
  Syn7502_02487 [AFY74464.1]
  Syn7502_03257 [AFY75128.1]
GT4
  Syn7502_00272 [AFY72439.1]
  Syn7502_00348 [AFY72512.1]
  Syn7502_00514 [AFY72672.1]
  Syn7502_00930 [AFY73048.1]
  Syn7502_01253 [AFY73352.1]
  Syn7502_01344 [AFY73436.1]
  Syn7502_01618 [AFY73674.1]
  Syn7502_01911 [AFY73943.1]
  Syn7502_02235 [AFY74243.1]
  Syn7502_02373 [AFY74359.1]
  Syn7502_02374 [AFY74360.1]
  Syn7502_02485 [AFY74462.1]
  Syn7502_03254 [AFY75126.1]
  Syn7502_03390 [AFY75242.1]
  Syn7502_03472 [AFY75320.1]
  Syn7502_02484 [AFY74461.1]
  Syn7502_02486 [AFY74463.1]
GT5
  Syn7502_03283 [AFY75149.1]
GT9
  Syn7502_00673 [AFY72821.1]
GT19
  Syn7502_02380 [AFY74365.1]
GT21
  Syn7502_01210 [AFY73313.1]
GT26
  Syn7502_02628 [AFY74589.1]
  Syn7502_02680 [AFY74633.1]
GT28
  Syn7502_01027 [AFY73138.1]
GT35
  Syn7502_00925 [AFY73043.1]
GT39
  Syn7502_03428 [AFY75277.1]
GT41
  Syn7502_00932 [AFY73050.1]
  Syn7502_00933 [AFY73051.1]
  Syn7502_01784 [AFY73828.1]
GT51
  Syn7502_02322 [AFY74321.1]
  Syn7502_02790 [AFY74728.1]
GT119
  Syn7502_01379 [AFY73466.1]
  Syn7502_01972 [AFY74001.1]
GT121
  Syn7502_03413 [AFY75264.1]
  Syn7502_03236 [AFY75109.1]
GTnc
  Syn7502_03077 [AFY74976.1]
  Syn7502_00589 [AFY72739.1]
  Syn7502_00914 [AFY73034.1]
CE4
  Syn7502_02602 [AFY74564.1]
CE9
  Syn7502_00107 [AFY72280.1]
CE11
  Syn7502_00009 [AFY72184.1]
CBM20
  Syn7502_00929 [AFY73047.1]
CBM48+GH13
  Syn7502_03113 [AFY75011.1]
CBM50
  Syn7502_02643 [AFY74602.1]
CBMnc+GH13
  Syn7502_02666 [AFY74624.1]